A KEGG organism pathway
Organism: Shewanella sp. FDAARGOS_354 (Prokaryotes > Bacteria > other Gammaproteobacteria > Shewanella)
Projected from a reference pathway through KEGG orthologs, so not all of it need apply to this organism.

## Reaction sequence 1
1) Chorismate <=> Isochorismate (R01717, EC 5.4.4.2). Catalysed by menaquinone-specific isochorismate synthase: CEQ32_15855.
2) Isochorismate => 2-Succinyl-5-enolpyruvyl-6-hydroxy-3-cyclohexene-1-carboxylate. Isochorismate + 2-Oxoglutarate <=> 2-Succinyl-5-enolpyruvyl-6-hydroxy-3-cyclohexene-1-carboxylate + CO2 (R08165, EC 2.2.1.9). Catalysed by 2-succinyl-5-enolpyruvyl-6-hydroxy-3-cyclohexene-1-carboxylate synthase: CEQ32_15020.
3) 2-Succinyl-5-enolpyruvyl-6-hydroxy-3-cyclohexene-1-carboxylate => (1R,6R)-6-Hydroxy-2-succinylcyclohexa-2,4-diene-1-carboxylate. 2-Succinyl-5-enolpyruvyl-6-hydroxy-3-cyclohexene-1-carboxylate <=> (1R,6R)-6-Hydroxy-2-succinylcyclohexa-2,4-diene-1-carboxylate + Pyruvate (R08166, EC 4.2.99.20). Catalysed by 2-succinyl-6-hydroxy-2,4-cyclohexadiene-1-carboxylate synthase: menH (CEQ32_15025).
4) (1R,6R)-6-Hydroxy-2-succinylcyclohexa-2,4-diene-1-carboxylate => 2-Succinylbenzoate. 2-Succinylbenzoate + H2O <=> (1R,6R)-6-Hydroxy-2-succinylcyclohexa-2,4-diene-1-carboxylate (R04031, EC 4.2.1.113). Catalysed by o-succinylbenzoate synthase: CEQ32_15030.
5) 2-Succinylbenzoate => 2-Succinylbenzoyl-CoA. ATP + 2-Succinylbenzoate + CoA <=> AMP + Diphosphate + 2-Succinylbenzoyl-CoA (R04030, EC 6.2.1.26). Catalysed by o-succinylbenzoate---CoA ligase: menE (CEQ32_15035).
6) 2-Succinylbenzoyl-CoA <=> 1,4-Dihydroxy-2-naphthoyl-CoA. 2-Succinylbenzoyl-CoA <=> 1,4-Dihydroxy-2-naphthoyl-CoA + H2O (R07263, EC 4.1.3.36). Catalysed by naphthoate synthase: CEQ32_16120.
7) 1,4-Dihydroxy-2-naphthoyl-CoA => 1,4-Dihydroxy-2-naphthoate. 1,4-Dihydroxy-2-naphthoyl-CoA + H2O <=> 1,4-Dihydroxy-2-naphthoate + CoA (R07262, EC 3.1.2.28). Catalysed by 1,4-dihydroxy-2-naphthoyl-CoA hydrolase: CEQ32_20990.
8) 1,4-Dihydroxy-2-naphthoate + all-trans-Polyprenyl diphosphate => Demethylmenaquinol. all-trans-Polyprenyl diphosphate + 1,4-Dihydroxy-2-naphthoate <=> Demethylmenaquinol + Diphosphate + CO2 (R10757, EC 2.5.1.74). Catalysed by 1,4-dihydroxy-2-naphthoate polyprenyltransferase: CEQ32_06710.
9) Demethylmenaquinol => Menaquinol. Demethylmenaquinol + S-Adenosyl-L-methionine <=> Menaquinol + S-Adenosyl-L-homocysteine (R09736, EC 2.1.1.163). Catalysed by demethylmenaquinone methyltransferase / 2-methoxy-6-polyprenyl-1,4-benzoquinol methylase: CEQ32_18825.

## Reaction sequence 2
1) Chorismate <=> 4-Hydroxybenzoate. 4-Hydroxybenzoate + Pyruvate <=> Chorismate (R01302, EC 4.1.3.40). Catalysed by chorismate lyase: CEQ32_16825.
2) 4-Hydroxybenzoate + all-trans-Polyprenyl diphosphate => 4-Hydroxy-3-polyprenylbenzoate. all-trans-Polyprenyl diphosphate + 4-Hydroxybenzoate <=> 4-Hydroxy-3-polyprenylbenzoate + Diphosphate (R05000, EC 2.5.1.39). Catalysed by 4-hydroxybenzoate polyprenyltransferase: ubiA (CEQ32_13750).
3) 4-Hydroxy-3-polyprenylbenzoate => 2-Polyprenylphenol. 2-Polyprenylphenol + CO2 <=> 4-Hydroxy-3-polyprenylbenzoate (R04985, EC 4.1.1.98). Catalysed by 4-hydroxy-3-polyprenylbenzoate decarboxylase: CEQ32_13600; flavin prenyltransferase: CEQ32_20440.
4) 2-Polyprenylphenol => 2-Polyprenyl-6-hydroxyphenol. 2-Polyprenylphenol + NADPH + H+ + Oxygen <=> 2-Polyprenyl-6-hydroxyphenol + NADP+ + H2O (R08768, EC 1.14.13.240). Catalysed by 2-polyprenylphenol 6-hydroxylase: CEQ32_12530.
5) 2-Polyprenyl-6-hydroxyphenol => 2-Polyprenyl-6-methoxyphenol. 2-Polyprenyl-6-hydroxyphenol + S-Adenosyl-L-methionine <=> 2-Polyprenyl-6-methoxyphenol + S-Adenosyl-L-homocysteine (R08769, EC 2.1.1.222). Catalysed by 2-polyprenyl-6-hydroxyphenyl methylase / 3-demethylubiquinone-9 3-methyltransferase: CEQ32_04910.
6) 2-Polyprenyl-6-methoxyphenol => 2-Methoxy-6-all-trans-polyprenyl-1,4-benzoquinol. 2-Polyprenyl-6-methoxyphenol + Oxygen <=> 2-Methoxy-6-all-trans-polyprenyl-1,4-benzoquinol + H2O (R12658, EC 1.14.13.-). Catalysed by 2-octaprenyl-6-methoxyphenol hydroxylase: ubiH (CEQ32_12535).
7) 2-Methoxy-6-all-trans-polyprenyl-1,4-benzoquinol => 5-Methoxy-2-methyl-3-(all-trans-polyprenyl)benzene-1,4-diol. S-Adenosyl-L-methionine + 2-Methoxy-6-all-trans-polyprenyl-1,4-benzoquinol <=> S-Adenosyl-L-homocysteine + 5-Methoxy-2-methyl-3-(all-trans-polyprenyl)benzene-1,4-diol (R09737, EC 2.1.1.201). Catalysed by demethylmenaquinone methyltransferase / 2-methoxy-6-polyprenyl-1,4-benzoquinol methylase: CEQ32_18825.
8) 5-Methoxy-2-methyl-3-(all-trans-polyprenyl)benzene-1,4-diol => 3-Demethylubiquinol. 5-Methoxy-2-methyl-3-(all-trans-polyprenyl)benzene-1,4-diol + Reduced acceptor + Oxygen <=> 3-Demethylubiquinol + Acceptor + H2O (R12067, EC 1.14.99.60). Catalysed by 3-demethoxyubiquinol 3-hydroxylase: ubiF (CEQ32_10670).
9) 3-Demethylubiquinol => Ubiquinol. S-Adenosyl-L-methionine + 3-Demethylubiquinol <=> S-Adenosyl-L-homocysteine + Ubiquinol (R12657, EC 2.1.1.64). Catalysed by 2-polyprenyl-6-hydroxyphenyl methylase / 3-demethylubiquinone-9 3-methyltransferase: CEQ32_04910.

## Reaction sequence 3
1) Chorismate <=> 4-Hydroxybenzoate. Reaction R01302 (CEQ32_16825), as in step 1 of reaction sequence 2.
2) 4-Hydroxybenzoate + all-trans-Polyprenyl diphosphate => 4-Hydroxy-3-polyprenylbenzoate. Reaction R05000 (ubiA), as in step 2 of reaction sequence 2.
3) 4-Hydroxy-3-polyprenylbenzoate => 2-Polyprenylphenol. Reaction R04985 (CEQ32_13600, CEQ32_20440), as in step 3 of reaction sequence 2.
4) 2-Polyprenylphenol => 2-Polyprenyl-6-hydroxyphenol. 2-Polyprenylphenol + Prephenate + Acceptor <=> 2-Polyprenyl-6-hydroxyphenol + Phenylpyruvate + CO2 + Reduced acceptor (R13439, EC 1.97.1.15). Catalysed by 2-(all-trans-polyprenyl)phenol 6-hydroxylase (prephenate) UbiU: CEQ32_09670; 2-(all-trans-polyprenyl)phenol 6-hydroxylase (prephenate) UbiV: CEQ32_09675.
5) 2-Polyprenyl-6-hydroxyphenol => 2-Polyprenyl-6-methoxyphenol. Reaction R08769 (CEQ32_04910), as in step 5 of reaction sequence 2.
6) 2-Polyprenyl-6-methoxyphenol => 2-Methoxy-6-all-trans-polyprenyl-1,4-benzoquinol. 2-Polyprenyl-6-methoxyphenol + Prephenate + Acceptor <=> 2-Methoxy-6-all-trans-polyprenyl-1,4-benzoquinol + Phenylpyruvate + CO2 + Reduced acceptor (R13440, EC 1.97.1.15). Catalysed by 2-(all-trans-polyprenyl)phenol 6-hydroxylase (prephenate) UbiU: CEQ32_09670; 2-(all-trans-polyprenyl)phenol 6-hydroxylase (prephenate) UbiV: CEQ32_09675.
7) 2-Methoxy-6-all-trans-polyprenyl-1,4-benzoquinol => 5-Methoxy-2-methyl-3-(all-trans-polyprenyl)benzene-1,4-diol. Reaction R09737 (CEQ32_18825), as in step 7 of reaction sequence 2.
8) 5-Methoxy-2-methyl-3-(all-trans-polyprenyl)benzene-1,4-diol => 3-Demethylubiquinol. 5-Methoxy-2-methyl-3-(all-trans-polyprenyl)benzene-1,4-diol + Prephenate + Acceptor <=> 3-Demethylubiquinol + Phenylpyruvate + CO2 + Reduced acceptor (R13441, EC 1.97.1.15). Catalysed by 2-(all-trans-polyprenyl)phenol 6-hydroxylase (prephenate) UbiU: CEQ32_09670; 2-(all-trans-polyprenyl)phenol 6-hydroxylase (prephenate) UbiV: CEQ32_09675.
9) 3-Demethylubiquinol => Ubiquinol. Reaction R12657 (CEQ32_04910), as in step 9 of reaction sequence 2.

## Further reactions
  Links 2-Polyprenyl-3-methyl-6-methoxy-1,4-benzoquinone and 2-Polyprenyl-3-methyl-5-hydroxy-6-methoxy-1,4-benzoquinone. 2-Polyprenyl-3-methyl-6-methoxy-1,4-benzoquinone + Reduced acceptor + Oxygen <=> 2-Polyprenyl-3-methyl-5-hydroxy-6-methoxy-1,4-benzoquinone + Acceptor + H2O (R08775, EC 1.14.13.-). Catalysed by 3-demethoxyubiquinol 3-hydroxylase: ubiF.
  3-(4-Hydroxyphenyl)pyruvate => Homogentisate. 3-(4-Hydroxyphenyl)pyruvate + Oxygen <=> Homogentisate + CO2 (R02521, EC 1.13.11.27). Catalysed by 4-hydroxyphenylpyruvate dioxygenase: hppD (CEQ32_06425).
  2-Polyprenyl-6-methoxyphenol + Oxygen <=> 2-Polyprenyl-6-methoxy-1,4-benzoquinone + H2O (R08773, EC 1.14.13.-). Catalysed by 2-octaprenyl-6-methoxyphenol hydroxylase: ubiH.
  2-Polyprenyl-6-methoxy-1,4-benzoquinone + S-Adenosyl-L-methionine <=> 2-Polyprenyl-3-methyl-6-methoxy-1,4-benzoquinone + S-Adenosyl-L-homocysteine (R08774). Catalysed by demethylmenaquinone methyltransferase / 2-methoxy-6-polyprenyl-1,4-benzoquinol methylase: CEQ32_18825.

## Other genes on the map
  CEQ32_09665: hypothetical protein [K24843]

## Compounds on the reference map, across all species
L-Tyrosine; 4-Hydroxybenzoate; p-Coumaroyl-CoA; Chorismate; Geranyl diphosphate; Geranylgeranyl diphosphate; Ubiquinol; Ubiquinone; trans-Cinnamate; Homogentisate; 4-Coumarate; Menaquinone; Isochorismate; 3-(4-Hydroxyphenyl)pyruvate; Phylloquinone; alpha-Tocopherol; gamma-Tocopherol; 2-Succinylbenzoate; 4-Hydroxybenzoyl-CoA; 2-Succinylbenzoyl-CoA; Phylloquinol; 1,4-Dihydroxy-2-naphthoate; (R)-3-(4-Hydroxyphenyl)lactate; 4-(beta-D-Glucosyloxy)benzoate; all-trans-Nonaprenyl diphosphate; Phytyl diphosphate; 2-Polyprenylphenol; (1R,6R)-6-Hydroxy-2-succinylcyclohexa-2,4-diene-1-carboxylate; Menaquinol; all-trans-Polyprenyl diphosphate; 4-Hydroxy-3-polyprenylbenzoate; Vitamin K1 epoxide; Spirodilactone; Geranylhydroquinone; 2-Phytyl-1,4-naphthoquinone; delta-Tocopherol; beta-Tocopherol; alpha-Tocotrienol; beta-Tocotrienol; gamma-Tocotrienol; delta-Tocotrienol; 1,4-Dihydroxy-2-naphthoyl-CoA; 2-Methyl-6-phytylquinol; 2,3-Dimethyl-5-phytylquinol; 2-Succinyl-5-enolpyruvyl-6-hydroxy-3-cyclohexene-1-carboxylate; Plastoquinol-9; Futalosine; Dehypoxanthine futalosine; Cyclic dehypoxanthine futalosine; 1,4-Dihydroxy-6-naphthoate; Shikonin; 2-Polyprenyl-6-hydroxyphenol; 2-Polyprenyl-6-methoxyphenol; 3,4-Dihydroxy-5-polyprenylbenzoate; 3-Methoxy-4-hydroxy-5-polyprenylbenzoate; 2-Polyprenyl-3-methyl-6-methoxy-1,4-benzoquinone; 2-Polyprenyl-3-methyl-5-hydroxy-6-methoxy-1,4-benzoquinone; 2-Methyl-6-solanyl-1,4-benzoquinol; Geranyl-hydroxybenzoate; 3''-Hydroxy-geranylhydroquinone; Deoxyshikonin; Dihydroechinofuran; Dihydroshikonofuran; Demethylmenaquinol; 2-Methoxy-6-all-trans-polyprenyl-1,4-benzoquinol; 5-Methoxy-2-methyl-3-(all-trans-polyprenyl)benzene-1,4-diol; 2,3-Epoxymenaquinone; 6-Geranylgeranyl-2-methylbenzene-1,4-diol; 6-Geranylgeranyl-2,3-dimethylbenzene-1,4-diol; 3-[(1-Carboxyvinyl)oxy]benzoate; 6-Amino-6-deoxyfutalosine; Demethylphylloquinol; 3-Demethylubiquinol; 2-Carboxy-1,4-naphthoquinone

The pathway described above: Ubiquinone and other terpenoid-quinone biosynthesis - Shewanella sp. FDAARGOS_354
KEGG pathway shf00130
Class: Metabolism > Metabolism of cofactors and vitamins

Ubiquinone (UQ), also called coenzyme Q, and plastoquinone (PQ) are electron carriers in oxidative phosphorylation and photosynthesis, respectively. The quinoid nucleus of ubiquinone is derived from the shikimate pathway; 4-hydroxybenzoate is directly formed from chorismate in bacteria, while it can be formed from either chorismate or tyrosine in yeast. The following biosynthesis of terpenoid moiety involves reactions of prenylation, decarboxylation, and three hydroxylations alternating with three methylations. The order of these reactions are somewhat different between bacteria and yeast. Phylloquinone (vitamin K1), menaquinone (vitamin K2), and tocopherol (vitamin E) are fat-soluble vitamins. Phylloquinone is a compound present in all photosynthetic plants serving as a cofactor for photosystem I-mediated electron transport. Menaquinone is an obligatory component of the electron-transfer pathway in bacteria.

## Modules complete in this genome
  Menaquinone biosynthesis, chorismate (+ polyprenyl-PP) => menaquinol (M00116)
  Ubiquinone biosynthesis, prokaryotes, chorismate (+ polyprenyl-PP) => ubiquinol (M00117)
  Ubiquinone biosynthesis, O2-independent, prokaryotes, chorismate (+ polyprenyl-PP) => ubiquinol (M00989)

## Related pathways
  Oxidative phosphorylation; Phenylalanine, tyrosine and tryptophan biosynthesis; Terpenoid backbone biosynthesis
